Organism: Physcomitrium patens
Source: MapMan bin assignment (MapMan store resource 542)

Genes assigned to this bin (1):
- pp3c5_649v3.1

MapMan bin: RNA biosynthesis > transcriptional regulation > transcription factor (FRS/FRF)
Identifier: 15.5.43
Parent bin: RNA biosynthesis > transcriptional regulation
